Organism: Flavobacterium album. Proteins placed by automatic annotation (unreviewed entries).

Sub-pathway: adenosylcobalamin from cob(II)yrinate a,c-diamide
Step 2 of 7: corrinoid adenosyltransferase (EC 2.5.1.17). Genes: HYN59_09290 (A0A2S1QY12)
  2 cob(II)alamin + reduced [electron-transfer flavoprotein] + 2 ATP = 2 adenosylcob(III)alamin + 2 triphosphate + oxidized [electron-transfer flavoprotein] + 3 H(+) [RHEA:28671]
  2 cob(II)yrinate a,c diamide + reduced [electron-transfer flavoprotein] + 2 ATP = 2 adenosylcob(III)yrinate a,c-diamide + 2 triphosphate + oxidized [electron-transfer flavoprotein] + 3 H(+) [RHEA:11528]

Pathway: adenosylcobalamin biosynthesis (cofactor biosynthesis) in Flavobacterium album.
